Labilibaculum antarcticum SPP2
==============================

Carbohydrate-active enzymes of this genome, by CAZy family (locus or protein name [GenBank protein]).
Taxonomy ID: 1717717
Lineage: cellular organisms; Bacteria; Pseudomonadati; FCB group; Bacteroidota/Chlorobiota group; Bacteroidota; Bacteroidia; Marinilabiliales; Marinifilaceae; Labilibaculum
Glycoside Hydrolases (GH) in 182 proteins; GlycosylTransferases (GT) in 48 proteins; Polysaccharide Lyases (PL) in 8 proteins; Carbohydrate Esterases (CE) in 6 proteins; Carbohydrate-Binding Modules (CBM) in 23 proteins

GH2 (24): ALGA_0306 [BAX78701.1]; ALGA_0043 [BAX78438.1]; ALGA_2226 [BAX80559.1]; ALGA_0450 [BAX78843.1]; ALGA_0085 [BAX78480.1]; ALGA_4106 [BAX82397.1]; ALGA_0453 [BAX78846.1]; ALGA_0093 [BAX78488.1]; ALGA_0557 [BAX78950.1]; ALGA_4182 [BAX82473.1]; ALGA_0929 [BAX79316.1]; ALGA_2074 [BAX80417.1]; ALGA_0081 [BAX78476.1]; ALGA_0697 [BAX79086.1]; ALGA_2428 [BAX80750.1]; ALGA_0433 [BAX78827.1]; ALGA_0920 [BAX79307.1]; ALGA_0415 [BAX78809.1]; ALGA_0699 [BAX79088.1]; ALGA_3445 [BAX81743.1]; ALGA_2775 [BAX81087.1]; ALGA_2816 [BAX81123.1]; ALGA_0066 [BAX78461.1]; ALGA_0687 [BAX79076.1]
GH2+CBM32 (2): ALGA_0448 [BAX78841.1]; ALGA_0695 [BAX79084.1]
GH2+CBM35 (2): ALGA_0693 [BAX79082.1]; ALGA_0432 [BAX78826.1]
GH2+CBMnc (1): ALGA_2873 [BAX81178.1]
GH3 (17): ALGA_2779 [BAX81091.1]; ALGA_0072 [BAX78467.1]; ALGA_3571 [BAX81869.1]; ALGA_0092 [BAX78487.1]; ALGA_2731 [BAX81043.1]; ALGA_0927 [BAX79314.1]; ALGA_2499 [BAX80821.1]; ALGA_2740 [BAX81052.1]; ALGA_4286 [BAX82576.1]; ALGA_1464 [BAX79843.1]; ALGA_0924 [BAX79311.1]; ALGA_2677 [BAX80990.1]; ALGA_1266 [BAX79651.1]; ALGA_1736 [BAX80110.1]; ALGA_3572 [BAX81870.1]; ALGA_2875 [BAX81180.1]; ALGA_2730 [BAX81042.1]
GH5 (2): ALGA_0931 [BAX79318.1]; ALGA_0479 [BAX78872.1]
GH5+CBM6+CBM6 (1): ALGA_4293 [BAX82583.1]
GH9 (1): ALGA_2735 [BAX81047.1]
GH10 (2): ALGA_1462 [BAX79841.1]; ALGA_1465 [BAX79844.1]
GH13 (6): ALGA_1905 [BAX80264.1]; ALGA_3017 [BAX81322.1]; ALGA_3021 [BAX81326.1]; ALGA_3016 [BAX81321.1]; ALGA_3014 [BAX81319.1]; ALGA_3662 [BAX81954.1]
GH15 (1): ALGA_0609 [BAX78999.1]
GH16 (9): ALGA_4308 [BAX82598.1]; ALGA_4285 [BAX82575.1]; ALGA_2769 [BAX81081.1]; ALGA_4288 [BAX82578.1]; ALGA_4099 [BAX82390.1]; ALGA_4307 [BAX82597.1]; ALGA_2781 [BAX81093.1]; ALGA_0037 [BAX78432.1]; ALGA_3448 [BAX81746.1]
GH16+CBM99 (1): ALGA_0084 [BAX78479.1]
GH17 (3): ALGA_4302 [BAX82592.1]; ALGA_4304 [BAX82594.1]; ALGA_4303 [BAX82593.1]
GH20 (3): ALGA_0562 [BAX78955.1]; ALGA_3336 [BAX81634.1]; ALGA_1596 [BAX79972.1]
GH23 (2): ALGA_2064 [BAX80407.1]; ALGA_2391 [BAX80718.1]
GH23+CBM50+CBM50 (2): ALGA_2025 [BAX80380.1]; ALGA_1277 [BAX79662.1]
GH27 (1): ALGA_0682 [BAX79071.1]
GH28 (2): ALGA_2825 [BAX81132.1]; ALGA_2830 [BAX81137.1]
GH29 (7): ALGA_2813 [BAX81120.1]; ALGA_0061 [BAX78456.1]; ALGA_0079 [BAX78474.1]; ALGA_0076 [BAX78471.1]; ALGA_2827 [BAX81134.1]; ALGA_0090 [BAX78485.1]; ALGA_3783 [BAX82075.1]
GH30 (5): ALGA_2732 [BAX81044.1]; ALGA_4300 [BAX82590.1]; ALGA_4294 [BAX82584.1]; ALGA_3446 [BAX81744.1]; ALGA_2498 [BAX80820.1]
GH31 (3): ALGA_0447 [BAX78840.1]; ALGA_4111 [BAX82402.1]; ALGA_3015 [BAX81320.1]
GH31+CBM32 (1): ALGA_0441 [BAX78834.1]
GH36 (2): ALGA_0915 [BAX79302.1]; ALGA_0451 [BAX78844.1]
GH38 (1): ALGA_1906 [BAX80265.1]
GH43 (7): ALGA_2777 [BAX81089.1]; ALGA_3146 (fragment) [BAX81446.1]; ALGA_4108 [BAX82399.1]; ALGA_4101 [BAX82392.1]; ALGA_0406 [BAX78800.1]; ALGA_2878 [BAX81183.1]; ALGA_1461 [BAX79840.1]
GH43+CBM6 (2): ALGA_0055 [BAX78450.1]; ALGA_0077 [BAX78472.1]
GH43+CBM91 (1): ALGA_1459 [BAX79838.1]
GH47 (1): ALGA_3092 [BAX81392.1]
GH57 (1): ALGA_3658 [BAX81950.1]
GH63 (2): ALGA_1605 [BAX79981.1]; ALGA_0921 [BAX79308.1]
GH65 (2): ALGA_4412 [BAX82702.1]; ALGA_3013 [BAX81318.1]
GH66 (1): ALGA_4112 [BAX82403.1]
GH73 (1): ALGA_3983 [BAX82275.1]
GH73+CBM50+CBM50 (1): ALGA_0892 [BAX79279.1]
GH82 (3): ALGA_1909 [BAX80268.1]; ALGA_2792 [BAX81104.1]; ALGA_2791 [BAX81103.1]
GH86 (3): ALGA_0042 [BAX78437.1]; ALGA_0067 [BAX78462.1]; ALGA_0556 (fragment) [BAX78949.1]
GH89 (1): ALGA_0916 [BAX79303.1]
GH92 (8): ALGA_1738 [BAX80112.1]; ALGA_4410 [BAX82700.1]; ALGA_3098 [BAX81398.1]; ALGA_4413 [BAX82703.1]; ALGA_1603 [BAX79979.1]; ALGA_1741 [BAX80115.1]; ALGA_4251 [BAX82542.1]; ALGA_4414 [BAX82704.1]
GH94 (1): ALGA_2736 [BAX81048.1]
GH95 (1): ALGA_4097 [BAX82388.1]
GH97 (4): ALGA_0720 [BAX79109.1]; ALGA_0419 [BAX78813.1]; ALGA_0400 [BAX78794.1]; ALGA_4411 [BAX82701.1]
GH104 (1): ALGA_0369 [BAX78764.1]
GH105 (2): ALGA_0046 [BAX78441.1]; ALGA_0044 (fragment) [BAX78439.1]
GH108 (1): ALGA_0650 [BAX79039.1]
GH109 (1): ALGA_0442 [BAX78835.1]
GH110 (3): ALGA_0454 [BAX78847.1]; ALGA_0686 [BAX79075.1]; ALGA_0703 [BAX79092.1]
GH117 (10): ALGA_0418 [BAX78812.1]; ALGA_4181 [BAX82472.1]; ALGA_0070 [BAX78465.1]; ALGA_0074 [BAX78469.1]; ALGA_0069 [BAX78464.1]; ALGA_0421 [BAX78815.1]; ALGA_0071 [BAX78466.1]; ALGA_2776 [BAX81088.1]; ALGA_0558 [BAX78951.1]; ALGA_0080 [BAX78475.1]
GH125 (2): ALGA_4419 [BAX82709.1]; ALGA_1604 [BAX79980.1]
GH127 (2): ALGA_2232 [BAX80565.1]; ALGA_2233 [BAX80566.1]
GH130 (5): ALGA_4407 [BAX82697.1]; ALGA_1586 [BAX79962.1]; ALGA_0933 [BAX79320.1]; ALGA_1658 [BAX80033.1]; ALGA_1579 [BAX79955.1]
GH133 (1): ALGA_3656 [BAX81948.1]
GH136 (1): ALGA_4100 [BAX82391.1]
GH144 (1): ALGA_2877 [BAX81182.1]
GH149 (1): ALGA_4305 [BAX82595.1]
GH150 (2): ALGA_2793 [BAX81105.1]; ALGA_2790 [BAX81102.1]
GH157 (1): MLG endo-β-1,3/4-glucosidase (LaGH157;ALGA_4297) [BAX82587.1]
GH167 (1): ALGA_0414 (fragment) [BAX78808.1]
GH171 (2): ALGA_2167 [BAX80505.1]; ALGA_2076 [BAX80419.1]
GHnc (2): ALGA_1830 [BAX80202.1]; ALGA_0698 [BAX79087.1]
GT2 (16): ALGA_2157 [BAX80495.1]; ALGA_0243 [BAX78638.1]; ALGA_1723 [BAX80097.1]; ALGA_0506 [BAX78899.1]; ALGA_0190 [BAX78585.1]; ALGA_0215 [BAX78610.1]; ALGA_4342 [BAX82632.1]; ALGA_2566 [BAX80884.1]; ALGA_0236 [BAX78631.1]; ALGA_2568 [BAX80886.1]; ALGA_4339 [BAX82629.1]; ALGA_0994 [BAX79380.1]; ALGA_4159 [BAX82450.1]; ALGA_2320 [BAX80652.1]; ALGA_2128 [BAX80469.1]; ALGA_0242 [BAX78637.1]
GT3+GT35 (1): ALGA_3659 [BAX81951.1]
GT4 (14): ALGA_4341 [BAX82631.1]; ALGA_4340 [BAX82630.1]; ALGA_4346 [BAX82636.1]; ALGA_1904 [BAX80263.1]; ALGA_2127 [BAX80468.1]; ALGA_1656 [BAX80031.1]; ALGA_2129 [BAX80470.1]; ALGA_0238 [BAX78633.1]; ALGA_3657 [BAX81949.1]; ALGA_0240 [BAX78635.1]; ALGA_4345 [BAX82635.1]; ALGA_1657 [BAX80032.1]; ALGA_3514 [BAX81812.1]; ALGA_0497 [BAX78890.1]
GT5 (1): ALGA_1940 (fragment) [BAX80299.1]
GT9 (2): ALGA_0194 [BAX78589.1]; ALGA_1729 [BAX80103.1]
GT19 (1): ALGA_2709 [BAX81022.1]
GT20 (1): ALGA_0610 [BAX79000.1]
GT26 (1): ALGA_0491 [BAX78884.1]
GT28 (1): ALGA_2288 [BAX80620.1]
GT30 (1): ALGA_1965 [BAX80324.1]
GT51 (3): ALGA_2863 [BAX81168.1]; ALGA_3338 [BAX81636.1]; ALGA_1935 [BAX80294.1]
GT119 (2): ALGA_1310 [BAX79695.1]; ALGA_2287 [BAX80619.1]
GT122 (1): ALGA_0241 [BAX78636.1]
GTnc (2): ALGA_2130 [BAX80471.1]; ALGA_1055 [BAX79441.1]
PL6 (1): ALGA_3306 [BAX81606.1]
PL7 (4): ALGA_3296 [BAX81596.1]; ALGA_3288 [BAX81588.1]; ALGA_3399 [BAX81697.1]; ALGA_3297 [BAX81597.1]
PL8 (1): ALGA_3393 [BAX81691.1]
PL12 (1): ALGA_3298 [BAX81598.1]
PL17 (1): ALGA_3305 [BAX81605.1]
CE2 (1): ALGA_0041 [BAX78436.1]
CE4 (2): ALGA_1444 [BAX79825.1]; ALGA_4163 [BAX82454.1]
CE11 (1): ALGA_2038 [BAX80393.1]
CE20 (1): ALGA_0701 [BAX79090.1]
CEnc (1): ALGA_0405 [BAX78799.1]
CBM35 (2): ALGA_4110 [BAX82401.1]; ALGA_3815 [BAX82107.1]
CBM47 (1): ALGA_2359 [BAX80686.1]
CBM48+GH13 (1): ALGA_3663 [BAX81955.1]
CBM50+CBM50+CBM50 (1): ALGA_3551 [BAX81849.1]
CBM98+CBM48+GH13 (1): ALGA_3005 [BAX81310.1]
CBM103+CBM102 (1): ALGA_4309 [BAX82599.1]